MapMan bin: Protein translocation > chloroplast > inner envelope TIC translocation system > redox regulon complex > component Tic32
Species: Lactuca sativa
Database: MapMan bin assignment (PLAZA 5.0)
Identifier: 23.1.3.5.1
Parent bin: Protein translocation > chloroplast > inner envelope TIC translocation system > redox regulon complex

Genes assigned to this bin (7):
Lsat_1_v5_gn_3_6681, Lsat_1_v5_gn_3_6860, Lsat_1_v5_gn_3_7221, Lsat_1_v5_gn_6_5620, Lsat_1_v5_gn_6_86521, Lsat_1_v5_gn_8_7281, Lsat_1_v5_gn_9_55200
